MapMan bin: Solute transport > channels > VIC superfamily > voltage-gated potassium cation channel (TPK/KCO)
Species: Marchantia polymorpha
Database: MapMan bin assignment (PLAZA 5.0)
Identifier: 24.3.2.3
Parent bin: Solute transport > channels > VIC superfamily

Genes assigned to this bin (2):
- Mapoly0061s0102
- Mapoly0066s0114
